# RNA processing > RNA modification > pseudouridylation > tRNA pseudouridine synthase (TruB)

Organism: Lotus japonicus
Source: MapMan bin assignment (PLAZA 5.0)

Genes assigned to this bin (1):
- Lj2g0015195

Identifier: 16.5.3.2
Parent bin: RNA processing > RNA modification > pseudouridylation
